Lipid IV(A) biosynthesis in Paraburkholderia diazotrophica

Class: Glycolipid biosynthesis. Proteins placed by automatic annotation (unreviewed entries).

Sub-pathway: lipid IV(A) from (3R)-3-hydroxytetradecanoyl-[acyl-carrier-protein] and UDP-N-acetyl-alpha-D-glucosamine
Step 1 of 6: acyl-[acyl-carrier-protein]--UDP-N-acetylglucosamine O-acyltransferase (EC 2.3.1.129). Genes: lpxA (SAMN05192539_1005124, A0A1H6UP57)
  a (3R)-hydroxyacyl-[ACP] + UDP-N-acetyl-alpha-D-glucosamine = a UDP-3-O-[(3R)-3-hydroxyacyl]-N-acetyl-alpha-D-glucosamine + holo-[ACP] [RHEA:67812]
Step 2 of 6: UDP-3-O-acyl-N-acetylglucosamine deacetylase (EC 3.5.1.108). Genes: lpxC (SAMN05192539_101624, A0A1H7BB58)
  a UDP-3-O-[(3R)-3-hydroxyacyl]-N-acetyl-alpha-D-glucosamine + H2O = a UDP-3-O-[(3R)-3-hydroxyacyl]-alpha-D-glucosamine + acetate [RHEA:67816]
Step 4 of 6: UDP-2,3-diacylglucosamine diphosphatase (EC 3.6.1.54). Genes: lpxH (SAMN05192539_1005198, A0A1H6UUD6)
  UDP-2-N,3-O-bis[(3R)-3-hydroxytetradecanoyl]-alpha-D-glucosamine + H2O = 2-N,3-O-bis[(3R)-3-hydroxytetradecanoyl]-alpha-D-glucosaminyl 1-phosphate + UMP + 2 H(+) [RHEA:25213]
Step 6 of 6: tetraacyldisaccharide 4'-kinase (EC 2.7.1.130). Genes: lpxK (SAMN05192539_1008162, A0A1H6XF45)
  a lipid A disaccharide + ATP = a lipid IVA + ADP + H(+) [RHEA:67840]
